# Phenylalanine, tyrosine and tryptophan biosynthesis - Metabacillus sediminilitoris
KEGG pathway msem00400
Organism: Metabacillus sediminilitoris (Prokaryotes > Bacteria > Bacilli > Metabacillus)
Projected from a reference pathway through KEGG orthologs, so not all of it need apply to this organism.
Class: Metabolism > Amino acid metabolism

## Shikimate pathway, phosphoenolpyruvate + erythrose-4P => chorismate (module M00022, complete in this genome)
1) Phosphoenolpyruvate + D-Erythrose 4-phosphate => 2-Dehydro-3-deoxy-D-arabino-heptonate 7-phosphate. Phosphoenolpyruvate + D-Erythrose 4-phosphate + H2O <=> 2-Dehydro-3-deoxy-D-arabino-heptonate 7-phosphate + Orthophosphate (R01826, EC 2.5.1.54). Catalysed by 3-deoxy-7-phosphoheptulonate synthase / chorismate mutase: aroF (GMB29_09755), aroF (GMB29_21115).
2) 2-Dehydro-3-deoxy-D-arabino-heptonate 7-phosphate => 3-Dehydroquinate. 2-Dehydro-3-deoxy-D-arabino-heptonate 7-phosphate <=> 3-Dehydroquinate + Orthophosphate (R03083, EC 4.2.3.4). Catalysed by 3-dehydroquinate synthase: GMB29_16550.
3) 3-Dehydroquinate <=> 3-Dehydroshikimate. 3-Dehydroquinate <=> 3-Dehydroshikimate + H2O (R03084, EC 4.2.1.10). Catalysed by 3-dehydroquinate dehydratase II: aroQ (GMB29_19195).
4) 3-Dehydroshikimate <=> Shikimate. Shikimate + NADP+ <=> 3-Dehydroshikimate + NADPH + H+ (R02413, EC 1.1.1.25). Catalysed by shikimate dehydrogenase: GMB29_20045.
5) Shikimate => Shikimate 3-phosphate. ATP + Shikimate <=> ADP + Shikimate 3-phosphate (R02412, EC 2.7.1.71). Catalysed by shikimate kinase: GMB29_19495.
6) Shikimate 3-phosphate <=> 5-O-(1-Carboxyvinyl)-3-phosphoshikimate. Phosphoenolpyruvate + Shikimate 3-phosphate <=> Orthophosphate + 5-O-(1-Carboxyvinyl)-3-phosphoshikimate (R03460, EC 2.5.1.19). Catalysed by 3-phosphoshikimate 1-carboxyvinyltransferase: aroA (GMB29_16505).
7) 5-O-(1-Carboxyvinyl)-3-phosphoshikimate => Chorismate. 5-O-(1-Carboxyvinyl)-3-phosphoshikimate <=> Chorismate + Orthophosphate (R01714, EC 4.2.3.5). Catalysed by chorismate synthase: aroC (GMB29_16555).

## Phenylalanine biosynthesis, chorismate => phenylpyruvate => phenylalanine (module M00024, partly present)
1) Chorismate <=> Prephenate (R01715, EC 5.4.99.5). Catalysed by chorismate mutase: aroH (GMB29_16545); chorismate mutase: GMB29_20350; 3-deoxy-7-phosphoheptulonate synthase / chorismate mutase: aroF.
2) Prephenate => Phenylpyruvate. Prephenate <=> Phenylpyruvate + H2O + CO2 (R01373, EC 4.2.1.51). Catalysed by prephenate dehydratase: GMB29_07460, pheA (GMB29_20345).
3) Phenylpyruvate <=> L-Phenylalanine. L-Phenylalanine + 2-Oxoglutarate <=> Phenylpyruvate + L-Glutamate (R00694, EC 2.6.1.9). Catalysed by histidinol-phosphate aminotransferase: GMB29_16515.

## Tyrosine biosynthesis, chorismate => HPP => tyrosine (module M00025, partly present)
1) Chorismate <=> Prephenate. Reaction R01715 (aroH, GMB29_20350, aroF), as in step 1 of module M00024.
2) Prephenate <=> 3-(4-Hydroxyphenyl)pyruvate. Prephenate + NAD+ <=> 3-(4-Hydroxyphenyl)pyruvate + CO2 + NADH + H+ (R01728, EC 1.3.1.12). Catalysed by prephenate dehydrogenase: GMB29_16510.
3) 3-(4-Hydroxyphenyl)pyruvate <=> L-Tyrosine. L-Tyrosine + 2-Oxoglutarate <=> 3-(4-Hydroxyphenyl)pyruvate + L-Glutamate (R00734, EC 2.6.1.9). Catalysed by histidinol-phosphate aminotransferase: GMB29_16515.

## Further reactions
Chorismate => Anthranilate. Chorismate + Ammonia <=> Anthranilate + Pyruvate + H2O (R00985, EC 4.1.3.27). Catalysed by anthranilate synthase component I: GMB29_16540.
Chorismate => Anthranilate. Chorismate + L-Glutamine <=> Anthranilate + Pyruvate + L-Glutamate (R00986, EC 4.1.3.27). Catalysed by anthranilate synthase component I: GMB29_16540.
Anthranilate <=> N-(5-Phospho-D-ribosyl)anthranilate. N-(5-Phospho-D-ribosyl)anthranilate + Diphosphate <=> Anthranilate + 5-Phospho-alpha-D-ribose 1-diphosphate (R01073, EC 2.4.2.18). Catalysed by anthranilate phosphoribosyltransferase: trpD (GMB29_16535).
1-(2-Carboxyphenylamino)-1-deoxy-D-ribulose 5-phosphate <=> Indoleglycerol phosphate. 1-(2-Carboxyphenylamino)-1-deoxy-D-ribulose 5-phosphate <=> Indoleglycerol phosphate + CO2 + H2O (R03508, EC 4.1.1.48). Catalysed by indole-3-glycerol phosphate synthase: trpC (GMB29_16530).
Indoleglycerol phosphate <=> L-Tryptophan. L-Serine + Indoleglycerol phosphate <=> L-Tryptophan + D-Glyceraldehyde 3-phosphate + H2O (R02722, EC 4.2.1.20). Catalysed by tryptophan synthase alpha chain: GMB29_16520; tryptophan synthase beta chain: trpB (GMB29_16525).
L-Arogenate => L-Phenylalanine. L-Arogenate <=> L-Phenylalanine + H2O + CO2 (R00691, EC 4.2.1.51). Catalysed by prephenate dehydratase: GMB29_07460, pheA.
Indoleglycerol phosphate <=> Indole. Indoleglycerol phosphate <=> Indole + D-Glyceraldehyde 3-phosphate (R02340, EC 4.2.1.20). Catalysed by tryptophan synthase alpha chain: GMB29_16520; tryptophan synthase beta chain: trpB.
Indole => L-Tryptophan. L-Serine + Indole <=> L-Tryptophan + H2O (R00674, EC 4.2.1.20). Catalysed by tryptophan synthase alpha chain: GMB29_16520; tryptophan synthase beta chain: trpB.

## Modules complete in this genome
Shikimate pathway, phosphoenolpyruvate + erythrose-4P => chorismate (M00022)
